Purine nucleotide biosynthesis in Canicola haemoglobinophilus

Class: Purine metabolism. Proteins placed by automatic annotation (unreviewed entries).

Other members. Genes: purR (NCTC1659_02018, A0A1V4B3B9)
